Pathway: Cysteine and methionine metabolism - Paracoccus aminophilus
KEGG pathway pami00270
Organism: Paracoccus aminophilus (Prokaryotes > Bacteria > Alphaproteobacteria > Paracoccus)
Projected from a reference pathway through KEGG orthologs, so not all of it need apply to this organism.
Class: Metabolism > Amino acid metabolism

[Cysteine biosynthesis, serine => cysteine (module M00021, complete in this genome)]
Step 1: L-Serine <=> O-Acetyl-L-serine. L-Serine + Acetyl-CoA <=> O-Acetyl-L-serine + CoA (R00586, EC 2.3.1.30). Catalysed by serine O-acetyltransferase: JCM7686_1192, JCM7686_0609, JCM7686_pAMI5p008.
Step 2: O-Acetyl-L-serine + Hydrogen sulfide => L-Cysteine. O-Acetyl-L-serine + Hydrogen sulfide <=> L-Cysteine + Acetate (R00897, EC 2.5.1.47). Catalysed by cysteine synthase: JCM7686_1027, JCM7686_pAMI5p186.

[Methionine biosynthesis, aspartate => homoserine => methionine (module M00017, partly present)]
Step 1: L-Aspartate => 4-Phospho-L-aspartate. ATP + L-Aspartate <=> ADP + 4-Phospho-L-aspartate (R00480, EC 2.7.2.4). Catalysed by aspartate kinase: JCM7686_2962.
Step 2: 4-Phospho-L-aspartate => L-Aspartate 4-semialdehyde. L-Aspartate 4-semialdehyde + Orthophosphate + NADP+ <=> 4-Phospho-L-aspartate + NADPH + H+ (R02291, EC 1.2.1.11). Catalysed by aspartate-semialdehyde dehydrogenase: JCM7686_3419.
Step 3: L-Aspartate 4-semialdehyde <=> L-Homoserine. L-Homoserine + NAD+ <=> L-Aspartate 4-semialdehyde + NADH + H+ (R01773, EC 1.1.1.3). Catalysed by homoserine dehydrogenase: JCM7686_1915. Alternatively: L-Homoserine + NADP+ <=> L-Aspartate 4-semialdehyde + NADPH + H+ (R01775, EC 1.1.1.3). Catalysed by homoserine dehydrogenase: JCM7686_1915.
Step 4: L-Homoserine <=> O-Succinyl-L-homoserine. Succinyl-CoA + L-Homoserine <=> CoA + O-Succinyl-L-homoserine (R01777, EC 2.3.1.46). Catalysed by homoserine O-succinyltransferase/O-acetyltransferase: JCM7686_0677.
Step 5: O-Succinyl-L-homoserine => L-Cystathionine. Reaction R03260. No gene is listed for this step.
Step 6: From the product of step 3: L-Homoserine => O-Phospho-L-homoserine. Reaction R01771. No gene is listed for this step.
Step 7: O-Phospho-L-homoserine => L-Cystathionine. Reaction R13363. No gene is listed for this step.
Step 8: L-Cystathionine => L-Homocysteine. L-Cystathionine + H2O <=> L-Homocysteine + Ammonia + Pyruvate (R01286, EC 4.4.1.13). Catalysed by cysteine-S-conjugate beta-lyase: JCM7686_0453.
Step 9: L-Homocysteine => L-Methionine. 5-Methyltetrahydrofolate + L-Homocysteine <=> Tetrahydrofolate + L-Methionine (R00946, EC 2.1.1.13). Catalysed by 5-methyltetrahydrofolate--homocysteine methyltransferase: JCM7686_2419, JCM7686_2047. Alternatively: 5-Methyltetrahydropteroyltri-L-glutamate + L-Homocysteine <=> Tetrahydropteroyltri-L-glutamate + L-Methionine (R04405, EC 2.1.1.14). Catalysed by 5-methyltetrahydropteroyltriglutamate--homocysteine methyltransferase: JCM7686_1414.

[Methionine degradation (module M00035, partly present)]
Step 1: L-Methionine => S-Adenosyl-L-methionine. Orthophosphate + Diphosphate + S-Adenosyl-L-methionine <=> ATP + L-Methionine + H2O (R00177, EC 2.5.1.6). Catalysed by S-adenosylmethionine synthetase: JCM7686_1082.
Step 2: S-Adenosyl-L-methionine => S-Adenosyl-L-homocysteine. S-Adenosyl-L-methionine + DNA cytosine <=> S-Adenosyl-L-homocysteine + 5-Methylcytosine in DNA (R04858, EC 2.1.1.37). Catalysed by DNA (cytosine-5)-methyltransferase 1: JCM7686_0772, JCM7686_2655.
Step 3: S-Adenosyl-L-homocysteine => L-Homocysteine. S-Adenosyl-L-homocysteine + H2O <=> Adenosine + L-Homocysteine (R00192, EC 3.13.2.1). Catalysed by adenosylhomocysteinase: JCM7686_pAMI5p232.
Step 4: L-Serine + L-Homocysteine => L-Cystathionine. Reaction R01290. No gene is listed for this step.

[Further reactions]
5'-Methylthioadenosine => 5-Methylthio-D-ribose. 5'-Methylthioadenosine + H2O <=> Adenine + 5-Methylthio-D-ribose (R01401, EC 3.2.2.9). Catalysed by adenosylhomocysteine nucleosidase: JCM7686_0934.
5'-Methylthioadenosine => S-Methyl-5-thio-D-ribose 1-phosphate. 5'-Methylthioadenosine + Orthophosphate <=> Adenine + S-Methyl-5-thio-D-ribose 1-phosphate (R01402, EC 2.4.2.28). Catalysed by purine-nucleoside/S-methyl-5'-thioadenosine phosphorylase / adenosine deaminase: JCM7686_2471.
2-Hydroxy-3-keto-5-methylthiopentenyl-1-phosphate => 1,2-Dihydroxy-5-(methylthio)pent-1-en-3-one. 2-Hydroxy-3-keto-5-methylthiopentenyl-1-phosphate + H2O <=> 1,2-Dihydroxy-5-(methylthio)pent-1-en-3-one + Orthophosphate (R07394, EC 3.1.3.87). Catalysed by 2-hydroxy-3-keto-5-methylthiopentenyl-1-phosphate phosphatase: JCM7686_3368.
S-Adenosyl-L-homocysteine => S-Ribosyl-L-homocysteine. S-Adenosyl-L-homocysteine + H2O <=> S-Ribosyl-L-homocysteine + Adenine (R00194, EC 3.2.2.9). Catalysed by adenosylhomocysteine nucleosidase: JCM7686_0934.
L-Methionine => Methanethiol. L-Methionine + H2O <=> Methanethiol + Ammonia + 2-Oxobutanoate (R00654, EC 4.4.1.11). Catalysed by methionine-gamma-lyase: JCM7686_pAMI1p081.
Methanethiol => L-Methionine. O-Acetyl-L-homoserine + Methanethiol <=> L-Methionine + Acetate (R00651, EC 2.5.1.49). Catalysed by O-acetylhomoserine (thiol)-lyase: JCM7686_0842.
L-Homoserine => O-Acetyl-L-homoserine. Acetyl-CoA + L-Homoserine <=> CoA + O-Acetyl-L-homoserine (R01776, EC 2.3.1.31). Catalysed by homoserine O-succinyltransferase/O-acetyltransferase: JCM7686_0677.
O-Acetyl-L-homoserine => L-Homocysteine. O-Acetyl-L-homoserine + Hydrogen sulfide <=> L-Homocysteine + Acetate (R01287, EC 2.5.1.49). Catalysed by O-acetylhomoserine (thiol)-lyase: JCM7686_0842.
O-Acetyl-L-homoserine => L-Homocysteine. O-Acetyl-L-homoserine + Thiosulfate + Thioredoxin + H+ <=> L-Homocysteine + Sulfite + Thioredoxin disulfide + Acetate (R02026). Catalysed by O-acetylhomoserine (thiol)-lyase: JCM7686_0842.
2-Oxobutanoate <=> (S)-2-Aminobutanoate. (S)-2-Aminobutanoate + 2-Oxoglutarate <=> 2-Oxobutanoate + L-Glutamate (R10991, EC 2.6.1.42). Catalysed by branched-chain amino acid aminotransferase: JCM7686_3005.
(S)-2-Aminobutanoate => gamma-L-Glutamyl-L-2-aminobutyrate. ATP + L-Glutamate + (S)-2-Aminobutanoate <=> ADP + Orthophosphate + gamma-L-Glutamyl-L-2-aminobutyrate (R10993, EC 6.3.2.2). Catalysed by glutamate---cysteine ligase: JCM7686_0652.
gamma-L-Glutamyl-L-2-aminobutyrate => Ophthalmate. ATP + gamma-L-Glutamyl-L-2-aminobutyrate + Glycine <=> ADP + Orthophosphate + Ophthalmate (R10994, EC 6.3.2.3). Catalysed by glutathione synthase: JCM7686_2039.
O-Succinyl-L-homoserine => L-Homocysteine. O-Succinyl-L-homoserine + Hydrogen sulfide <=> L-Homocysteine + Succinate (R01288, EC 2.5.1.-). Catalysed by O-succinylhomoserine sulfhydrylase: JCM7686_0941.
L-Cysteine <=> Pyruvate. L-Cysteine + H2O <=> Hydrogen sulfide + Pyruvate + Ammonia (R00782, EC 4.4.1.13). Catalysed by cysteine-S-conjugate beta-lyase: JCM7686_0453.
3-Sulfino-L-alanine => 3-Sulfinylpyruvate. 3-Sulfino-L-alanine + 2-Oxoglutarate <=> 3-Sulfinylpyruvate + L-Glutamate (R02619, EC 2.6.1.1). Catalysed by aspartate aminotransferase: JCM7686_2882, JCM7686_pAMI1p067, JCM7686_pAMI1p068; aspartate aminotransferase: JCM7686_0435.
Mercaptopyruvate => Pyruvate. Mercaptopyruvate + Thioredoxin <=> Hydrogen sulfide + Pyruvate + Thioredoxin disulfide (R03105, EC 2.8.1.2). Catalysed by thiosulfate/3-mercaptopyruvate sulfurtransferase: JCM7686_0436, JCM7686_pAMI1p096.
L-Cysteine <=> Mercaptopyruvate. L-Cysteine + 2-Oxoglutarate <=> Mercaptopyruvate + Glutamate (R00896, EC 2.6.1.1). Catalysed by aspartate aminotransferase: JCM7686_2882, JCM7686_pAMI1p067, JCM7686_pAMI1p068; aspartate aminotransferase: JCM7686_0435.
L-Cysteate <=> 3-Sulfopyruvate. L-Cysteate + 2-Oxoglutarate <=> 3-Sulfopyruvate + L-Glutamate (R02433, EC 2.6.1.1). Catalysed by aspartate aminotransferase: JCM7686_2882, JCM7686_pAMI1p067, JCM7686_pAMI1p068; aspartate aminotransferase: JCM7686_0435.
L-Cysteate => HSO3- + Pyruvate. L-Cysteate + H2O <=> Pyruvate + HSO3- + Ammonia (R07634, EC 4.4.1.25). Catalysed by L-cysteate sulfo-lyase: JCM7686_pAMI4p082.
L-Cystine => Thiocysteine. L-Cystine + H2O <=> Pyruvate + Ammonia + Thiocysteine (R02408, EC 4.4.1.13). Catalysed by cysteine-S-conjugate beta-lyase: JCM7686_0453.
L-Serine => Dehydroalanine. L-Serine <=> Dehydroalanine + H2O (R00590, EC 4.3.1.17). Catalysed by L-serine dehydratase: JCM7686_0573.
O-Phospho-L-serine <=> 3-Phosphonooxypyruvate. O-Phospho-L-serine + 2-Oxoglutarate <=> 3-Phosphonooxypyruvate + L-Glutamate (R04173, EC 2.6.1.52). Catalysed by phosphoserine aminotransferase: JCM7686_3156.
3-Phosphonooxypyruvate <=> 3-Phospho-D-glycerate. 3-Phospho-D-glycerate + NAD+ <=> 3-Phosphonooxypyruvate + NADH + H+ (R01513, EC 1.1.1.95). Catalysed by D-3-phosphoglycerate dehydrogenase / 2-oxoglutarate reductase: JCM7686_1441, JCM7686_3155.
O-Phospho-L-serine => L-Cysteine. O-Phospho-L-serine + Hydrogen sulfide <=> L-Cysteine + Orthophosphate (R07274, EC 2.5.1.47). Catalysed by cysteine synthase: JCM7686_1027, JCM7686_pAMI5p186.
L-Methionine S-oxide => L-Methionine. L-Methionine + Thioredoxin disulfide + H2O <=> L-Methionine S-oxide + Thioredoxin (R02025, EC 1.8.4.14). Catalysed by L-methionine (R)-S-oxide reductase: JCM7686_3453.
(2R)-3-Sulfolactate <=> 3-Sulfopyruvate. (2R)-3-Sulfolactate + NAD+ <=> 3-Sulfopyruvate + NADH + H+ (R07136, EC 1.1.1.37). Catalysed by malate dehydrogenase: JCM7686_2576.
D-Cysteate + H2O <=> Pyruvate + HSO3- + Ammonia (R13759). Catalysed by L-cysteate sulfo-lyase: JCM7686_pAMI4p082.

[Modules complete in this genome]
Cysteine biosynthesis, serine => cysteine (M00021)
